# Photosynthesis > calvin cycle > transketolase

Organism: Triticum aestivum
Source: MapMan bin assignment (PLAZA 5.0)

Genes assigned to this bin (5):
LOC123040403, LOC123051323, LOC123150036, LOC123165497, TraesCS2A03G0146300

Identifier: 1.2.7
Parent bin: Photosynthesis > calvin cycle
